Phospholipid biosynthesis in Herpetosiphon aurantiacus DSM 785

Genome GCA_000018565.1 (Chloroflexota); 6 of 8 orthologous groups present.

- PlsC, 1-acyl-sn-glycerol-3-phosphate acyltransferase (COG0204; EC 2.3.1.51): Haur_0688 (ABX03336.1, 257 aa), Haur_0769 (ABX03417.1, 430 aa), Haur_1470 (ABX04114.1, 211 aa), Haur_1671 (ABX04314.1, 413 aa), Haur_2245 (ABX04885.1, 208 aa), Haur_3143 (ABX05780.1, 219 aa)
  a 1-acyl-sn-glycero-3-phosphate + an acyl-CoA = a 1,2-diacyl-sn-glycero-3-phosphate + CoA
- CdsA, CDP-diglyceride synthetase (COG0575; EC 2.7.7.41): Haur_3934 (ABX06568.1, 280 aa)
  a 1,2-diacyl-sn-glycero-3-phosphate + CTP + H(+) = a CDP-1,2-diacyl-sn-glycerol + diphosphate
- Cls, Phosphatidylserine/phosphatidylglycerophosphate/cardiolipin synthase (COG1502; EC 2.7.8.8): Haur_0388 (ABX03039.1, 406 aa), Haur_2958 (ABX05596.1, 404 aa), Haur_4229 (ABX06861.1, 417 aa)
  a CDP-1,2-diacyl-sn-glycerol + L-serine = a 1,2-diacyl-sn-glycero-3-phospho-L-serine + CMP + H(+)
- Psd, Phosphatidylserine decarboxylase (COG0688; EC 4.1.1.65): Haur_4863 (ABX07493.1, 220 aa)
  a 1,2-diacyl-sn-glycero-3-phospho-L-serine + H(+) = a 1,2-diacyl-sn-glycero-3-phosphoethanolamine + CO2
- PgsA, Phosphatidylglycerophosphate synthase (COG0558; EC 2.7.8.5): Haur_1238 (ABX03886.1, 209 aa), Haur_4412 (ABX07044.1, 201 aa), Haur_4806 (ABX07437.1, 216 aa)
  a CDP-1,2-diacyl-sn-glycerol + sn-glycerol 3-phosphate = a 1,2-diacyl-sn-glycero-3-phospho-(1'-sn-glycero-3'-phosphate) + CMP + H(+)
- PgpB, Membrane-associated phospholipid phosphatase (COG0671; EC 3.1.3.27): Haur_2814 (ABX05452.1, 238 aa), Haur_4970 (ABX07600.1, 296 aa)
  a 1,2-diacyl-sn-glycero-3-phospho-(1'-sn-glycero-3'-phosphate) + H2O = a 1,2-diacyl-sn-glycero-3-phospho-(1'-sn-glycerol) + phosphate
Not found in this genome: PlsB (COG2937), PgpA (COG1267)
